Organism: Cariama cristata. Proteins placed by automatic annotation (unreviewed entries).

Sub-pathway: kynurenate from L-kynurenine
Step 1 of 2: kynurenine--oxoglutarate transaminase (EC 2.6.1.7); cysteine-S-conjugate beta-lyase (EC 4.4.1.13); kynurenine--glyoxylate transaminase (EC 2.6.1.63). Genes: N322_07092 (A0A091M5T6)
  L-kynurenine + 2-oxoglutarate = kynurenate + L-glutamate + H2O [RHEA:65560]
  an S-substituted L-cysteine + H2O = a thiol + pyruvate + NH4(+) [RHEA:18121]
  L-kynurenine + glyoxylate = kynurenate + glycine + H2O [RHEA:65896]
  3-hydroxy-L-kynurenine + glyoxylate = xanthurenate + glycine + H2O [RHEA:65900]

Pathway: L-kynurenine degradation (amino-acid degradation) in Cariama cristata.
